MapMan bin: Protein modification > protein folding > protein folding catalyst (FKBP)
Species: Vanilla planifolia
Database: MapMan bin assignment (PLAZA 5.0)
Identifier: 18.13.2
Parent bin: Protein modification > protein folding

Genes assigned to this bin (15):
HPP92_001251, HPP92_001268, HPP92_003172, HPP92_009711, HPP92_012667, HPP92_015207, HPP92_016053, HPP92_018046, HPP92_019450, HPP92_021913, HPP92_024421, HPP92_025244, HPP92_025245, HPP92_026323, HPP92_027841
